Pathway: Cysteine and methionine metabolism - Molothrus ater (brown-headed cowbird)
KEGG pathway mate00270
Organism: Molothrus ater (brown-headed cowbird) (Eukaryotes > Animals > Birds > Passeriformes)
Projected from a reference pathway through KEGG orthologs, so not all of it need apply to this organism.
Only part of this genome's gene assignments is listed here.
Class: Metabolism > Amino acid metabolism

Methionine degradation (module M00035, partly present):
(1) L-Methionine => S-Adenosyl-L-methionine. Orthophosphate + Diphosphate + S-Adenosyl-L-methionine <=> ATP + L-Methionine + H2O (R00177, EC 2.5.1.6). Catalysed by S-adenosylmethionine synthetase: MAT1A (118688250), MAT2B (118692097), MAT2A (118695200).
(2) S-Adenosyl-L-methionine => S-Adenosyl-L-homocysteine. S-Adenosyl-L-methionine + DNA cytosine <=> S-Adenosyl-L-homocysteine + 5-Methylcytosine in DNA (R04858, EC 2.1.1.37). Catalysed by DNA (cytosine-5)-methyltransferase 3: DNMT3A (118700595).
(3) S-Adenosyl-L-homocysteine => L-Homocysteine. S-Adenosyl-L-homocysteine + H2O <=> Adenosine + L-Homocysteine (R00192, EC 3.13.2.1). Catalysed by adenosylhomocysteinase: AHCY (118694611), AHCYL1 (118696245), AHCYL2 (118697827).
(4) L-Serine + L-Homocysteine => L-Cystathionine. Reaction R01290.

Further reactions:
S-Adenosyl-L-methionine => S-Adenosylmethioninamine. S-Adenosyl-L-methionine + H+ <=> S-Adenosylmethioninamine + CO2 (R00178, EC 4.1.1.50). Catalysed by S-adenosylmethionine decarboxylase: AMD1 (118684910).
S-Methyl-5-thio-D-ribulose 1-phosphate => 2,3-Diketo-5-methylthiopentyl-1-phosphate. S-Methyl-5-thio-D-ribulose 1-phosphate <=> 2,3-Diketo-5-methylthiopentyl-1-phosphate + H2O (R07392, EC 4.2.1.109). Catalysed by methylthioribulose-1-phosphate dehydratase: APIP (118687302).
2,3-Diketo-5-methylthiopentyl-1-phosphate => 1,2-Dihydroxy-5-(methylthio)pent-1-en-3-one. 2,3-Diketo-5-methylthiopentyl-1-phosphate + H2O <=> 1,2-Dihydroxy-5-(methylthio)pent-1-en-3-one + Orthophosphate (R07395, EC 3.1.3.77). Catalysed by enolase-phosphatase E1: ENOPH1 (118686262).
1,2-Dihydroxy-5-(methylthio)pent-1-en-3-one => 4-Methylthio-2-oxobutanoic acid. 1,2-Dihydroxy-5-(methylthio)pent-1-en-3-one + Oxygen <=> 4-Methylthio-2-oxobutanoic acid + Formate (R07364, EC 1.13.11.54). Catalysed by 1,2-dihydroxy-3-keto-5-methylthiopentene dioxygenase: ADI1 (118685527).
L-Cystathionine => L-Homocysteine. L-Cystathionine + H2O <=> L-Homocysteine + Ammonia + Pyruvate (R01286, EC 4.4.1.13). Catalysed by kynurenine---oxoglutarate transaminase / cysteine-S-conjugate beta-lyase / glutamine---phenylpyruvate transaminase: KYAT3 (118689737).
S-Adenosyl-L-methionine => S-Adenosyl-L-homocysteine. S-Adenosyl-L-methionine + Glycine <=> S-Adenosyl-L-homocysteine + Sarcosine (R00367, EC 2.1.1.20). Catalysed by glycine N-methyltransferase: GNMT (118685508).
S-Adenosylmethioninamine => 5'-Methylthioadenosine. S-Adenosylmethioninamine + Spermidine <=> 5'-Methylthioadenosine + Spermine (R02869, EC 2.5.1.22). Catalysed by spermine synthase: SMS (118684118).
1,2-Dihydroxy-5-(methylthio)pent-1-en-3-one => 3-(Methylthio)propanoate. 1,2-Dihydroxy-5-(methylthio)pent-1-en-3-one + Oxygen <=> 3-(Methylthio)propanoate + Formate + CO (R07363, EC 1.13.11.53). Catalysed by 1,2-dihydroxy-3-keto-5-methylthiopentene dioxygenase: ADI1.
L-Homocysteine => L-Methionine. Betaine + L-Homocysteine <=> N,N-Dimethylglycine + L-Methionine (R02821, EC 2.1.1.5). Catalysed by betaine-homocysteine S-methyltransferase: 118699738.
2-Oxobutanoate <=> (S)-2-Aminobutanoate. (S)-2-Aminobutanoate + 2-Oxoglutarate <=> 2-Oxobutanoate + L-Glutamate (R10991, EC 2.6.1.42). Catalysed by branched-chain amino acid aminotransferase: BCAT1 (118697848).
(S)-2-Aminobutanoate => gamma-L-Glutamyl-L-2-aminobutyrate. ATP + L-Glutamate + (S)-2-Aminobutanoate <=> ADP + Orthophosphate + gamma-L-Glutamyl-L-2-aminobutyrate (R10993, EC 6.3.2.2). Catalysed by glutamate---cysteine ligase catalytic subunit: GCLC (118685026); glutamate---cysteine ligase regulatory subunit: GCLM (118689719).
gamma-L-Glutamyl-L-2-aminobutyrate => Ophthalmate. ATP + gamma-L-Glutamyl-L-2-aminobutyrate + Glycine <=> ADP + Orthophosphate + Ophthalmate (R10994, EC 6.3.2.3). Catalysed by glutathione synthase: GSS (118694630).
2-Oxobutanoate <=> (S)-2-Aminobutanoate. L-Alanine + 2-Oxobutanoate <=> Pyruvate + (S)-2-Aminobutanoate (R10992, EC 2.6.1.44). Catalysed by alanine-glyoxylate transaminase / (R)-3-amino-2-methylpropionate-pyruvate transaminase: AGXT2 (118698976).
L-Cysteine <=> Pyruvate. L-Cysteine + H2O <=> Hydrogen sulfide + Pyruvate + Ammonia (R00782, EC 4.4.1.13). Catalysed by kynurenine---oxoglutarate transaminase / cysteine-S-conjugate beta-lyase / glutamine---phenylpyruvate transaminase: KYAT3.
3-Sulfino-L-alanine => 3-Sulfinylpyruvate. 3-Sulfino-L-alanine + 2-Oxoglutarate <=> 3-Sulfinylpyruvate + L-Glutamate (R02619, EC 2.6.1.1). Catalysed by aspartate aminotransferase, mitochondrial: GOT2 (118691222).
L-Cysteine <=> Mercaptopyruvate. L-Cysteine + 2-Oxoglutarate <=> Mercaptopyruvate + L-Glutamate (R00895, EC 2.6.1.3). Catalysed by cysteine transaminase: CISD1 (118688114).
Mercaptopyruvate => 3-Mercaptolactate. 3-Mercaptolactate + NAD+ <=> Mercaptopyruvate + NADH + H+ (R03104, EC 1.1.1.27). Catalysed by L-lactate dehydrogenase: 118686944, LDHB (118700453).
Mercaptopyruvate => Pyruvate. Mercaptopyruvate + Thioredoxin <=> Hydrogen sulfide + Pyruvate + Thioredoxin disulfide (R03105, EC 2.8.1.2). Catalysed by thiosulfate/3-mercaptopyruvate sulfurtransferase: MPST (118697537), 118697539.
L-Cysteine <=> Mercaptopyruvate. L-Cysteine + 2-Oxoglutarate <=> Mercaptopyruvate + Glutamate (R00896, EC 2.6.1.1). Catalysed by aspartate aminotransferase, mitochondrial: GOT2.
L-Cysteate <=> 3-Sulfopyruvate. L-Cysteate + 2-Oxoglutarate <=> 3-Sulfopyruvate + L-Glutamate (R02433, EC 2.6.1.1). Catalysed by aspartate aminotransferase, mitochondrial: GOT2.
L-Cystine => Thiocysteine. L-Cystine + H2O <=> Pyruvate + Ammonia + Thiocysteine (R02408, EC 4.4.1.13). Catalysed by kynurenine---oxoglutarate transaminase / cysteine-S-conjugate beta-lyase / glutamine---phenylpyruvate transaminase: KYAT3.
O-Phospho-L-serine <=> 3-Phosphonooxypyruvate. O-Phospho-L-serine + 2-Oxoglutarate <=> 3-Phosphonooxypyruvate + L-Glutamate (R04173, EC 2.6.1.52). Catalysed by phosphoserine aminotransferase: PSAT1 (118699489).
3-Phosphonooxypyruvate <=> 3-Phospho-D-glycerate. 3-Phospho-D-glycerate + NAD+ <=> 3-Phosphonooxypyruvate + NADH + H+ (R01513, EC 1.1.1.95). Catalysed by D-3-phosphoglycerate dehydrogenase / 2-oxoglutarate reductase: PHGDH (118689805).
(2R)-3-Sulfolactate <=> 3-Sulfopyruvate. (2R)-3-Sulfolactate + NAD+ <=> 3-Sulfopyruvate + NADH + H+ (R07136, EC 1.1.1.37). Catalysed by malate dehydrogenase: MDH1 (118684595); malate dehydrogenase: MDH2 (118694109).
